Organism: Homo sapiens

Predicted complexes listed under this subunit:
- LRPPRC, [this subunit] [hu.MAP2]
- AUH, UBE2Q1, ECHDC2, [this subunit], ZHX3 [hu.MAP3]

Subunit: SLIRP